Glycine and Serine Metabolism in Alcanivorax pacificus W11 5
Subsystem of EMBL GEMs Alcanivorax pacificus W11 5, a genome-scale metabolic model of Alcanivorax pacificus W11 5. It holds 6 reactions and 9 genes.
The model file names no subsystems; reactions are grouped by the subsystem or pathway that their identifiers have in BiGG, VMH, KEGG or MetaCyc, so a group may be only a fragment of its pathway.

- 3-Phospho-D-glycerate + NAD+ → 3-Phosphohydroxypyruvate + H+ + NADH in the cytosol. Phosphoglycerate dehydrogenase (EC 1.1.1.95), encoded by WP_008740122.1 or WP_041026075.1.
- 3-Phosphohydroxypyruvate + L-Glutamate → 2-Oxoglutarate + O-Phospho-L-serine in the cytosol. Phosphoserine transaminase (EC 2.6.1.52), encoded by WP_008735063.1.
- H2O + O-Phospho-L-serine → Phosphate + L-Serine in the cytosol. Phosphoserine phosphatase (L-serine) (EC 3.1.3.3), encoded by WP_008733372.1 or WP_008736130.1 or WP_008736239.1.
- L-Serine + 5,6,7,8-Tetrahydrofolate ⇌ Glycine + H2O + 5,10-Methylenetetrahydrofolate in the cytosol. Glycine hydroxymethyltransferase, reversible (EC 2.1.2.1), encoded by WP_008733452.1.
- Acetyl-CoA + Glycine ⇌ L-2-Amino-3-oxobutanoate + CoA in the cytosol. Glycine C-acetyltransferase (EC 2.3.1.37), encoded by WP_008733540.1.
- NAD+ + L-Threonine → L-2-Amino-3-oxobutanoate + H+ + NADH in the cytosol. L-threonine dehydrogenase (EC 1.1.1.103), encoded by WP_082027656.1.